Mycoplasma salivarium NCTC10113
===============================

Carbohydrate-active enzymes of this genome, by CAZy family (locus or protein name [GenBank protein]).
Taxonomy ID: 2124
Lineage: cellular organisms; Bacteria; Terrabacteria group; Tenericutes; Mollicutes; Mycoplasmatales; Mycoplasmataceae; Mycoplasma
Glycoside Hydrolases (GH) in 9 proteins; GlycosylTransferases (GT) in 2 proteins; Carbohydrate Esterases (CE) in 1 proteins; Carbohydrate-Binding Modules (CBM) in 2 proteins

GH1
  NCTC10113_00897 (GmuD) [VEU55805.1]
GH13
  NCTC10113_00231 (Mall_1) [VEU54778.1]
  NCTC10113_00712 (TreA) [VEU55465.1]
GH31
  NCTC10113_00205 (YicI) [VEU54752.1]
GH38
  NCTC10113_00894 (MngB) [VEU55799.1]
GH65
  NCTC10113_00230 (KojP) [VEU54777.1]
GHnc
  NCTC10113_01107 (Mall_2) [VEU56211.1]
GT2
  NCTC10113_00105 (BcsA) [VEU54653.1]
GTnc
  NCTC10113_00739 [VEU55510.1]
CE9
  NCTC10113_00452 (NagA) [VEU54987.1]
CBM34+GH13
  NCTC10113_00222 (Nplt_1) [VEU54769.1]
  NCTC10113_00223 (Nplt_2) [VEU54770.1]